AMP biosynthesis via salvage pathway in Octadecabacter antarcticus 307

Class: Purine metabolism. Proteins placed by automatic annotation (unreviewed entries).

Sub-pathway: AMP from ADP
Step 1 of 1: adenylate kinase (EC 2.7.4.3). Genes: adk (OAN307_c43950, M9RDD1)
  AMP + ATP = 2 ADP [RHEA:12973]

Sub-pathway: AMP from adenine
Step 1 of 1: adenine phosphoribosyltransferase (EC 2.4.2.7). Genes: apt (OAN307_c38390, M9RBZ1)
  AMP + diphosphate = 5-phospho-alpha-D-ribose 1-diphosphate + adenine [RHEA:16609]
